Nitrogen metabolism - Verrucomicrobia bacterium S94
KEGG pathway vbs00910
Organism: Verrucomicrobia bacterium S94 (Prokaryotes > Bacteria > Verrucomicrobiota > unclassified Verrucomicrobia)
Projected from a reference pathway through KEGG orthologs, so not all of it need apply to this organism.
Class: Metabolism > Energy metabolism

The biological process of the nitrogen cycle is a complex interplay among different microorganisms catalyzing different reactions, where nitrogen is found in various oxidation states ranging from +5 in nitrate to -3 in ammonia. The core nitrogen cycle involves four reduction pathways and two oxidation pathways. Nitrogen fixation is the process of reducing atmospheric molecular nitrogen to ammonia, a biologically useful reduced form incorporated into amino acids and other vital compounds. The ability of fixing atmospheric nitrogen by the nitrogenase enzyme complex is present in restricted prokaryotes (diazotrophs). The other reduction pathways are assimilatory nitrate reduction and dissimilatory nitrate reduction both for conversion to ammonia, and denitrification. Denitrification is a respiration in which nitrate or nitrite is reduced as a terminal electron acceptor under low oxygen or anoxic conditions, producing gaseous nitrogen compounds (N2, NO and N2O) to the atmosphere. The two oxidation pathways are nitrification and anaerobic ammonium oxidation (anammox). Nitrification is the oxidation of ammonia (NH3) with oxygen into nitrite followed by the oxidation of nitrite into nitrate. The first step is performed by ammonia-oxidizing microorganisms (e.g., Nitrosomonas and Nitrosococcus) and the second step by nitrite-oxidizing microorganisms (e.g., Nitrobacter). Anammox is a biochemical process of oxidizing ammonium (NH4+) into dinitrogen gas (N2) using nitrite as an electron acceptor. It occurs in the anammoxosome, a membrane bound compartment inside the cytoplasm, of anammox bacteria (e.g., Planctomycetes).

Dissimilatory nitrate reduction, nitrate => ammonia (module M00530, partly present):
Step 1: Nitrate => Nitrite. Reaction R00798 or R09497 or R03071. No gene is listed for this step.
Step 2: Nitrite => Ammonia. Ammonia + 3 NAD+ + 2 H2O <=> Nitrite + 3 NADH + 3 H+ (R00787, EC 1.7.1.15). Catalysed by nitrite reductase (NADH) large subunit: EGM51_05065. Alternatively: Ammonia + 2 H2O + 6 Ferricytochrome c <=> Nitrite + 6 Ferrocytochrome c + 6 H+ (R05712, EC 1.7.2.2). Catalysed by nitrite reductase (cytochrome c-552): EGM51_07515; cytochrome c nitrite reductase small subunit: nrfH (EGM51_07520).

Further reactions:
Nitrogen => Ammonia. 16 ATP + Nitrogen + 8 Reduced ferredoxin + 8 H+ + 16 H2O <=> 16 Orthophosphate + 16 ADP + 8 Oxidized ferredoxin + 2 Ammonia + Hydrogen (R05185, EC 1.18.6.1). Catalysed by nitrogenase molybdenum-iron protein alpha chain: nifD (EGM51_12130); nitrogenase iron protein NifH: nifH (EGM51_12115); nitrogenase molybdenum-iron protein beta chain: nifK (EGM51_12135).
Nitric oxide => Nitrous oxide. 2 Nitric oxide + 2 Ferrocytochrome c + 2 H+ <=> Nitrous oxide + 2 Ferricytochrome c + H2O (R00294, EC 1.7.2.5). Catalysed by nitric oxide reductase subunit B: EGM51_12685.
Ammonia => L-Glutamine. ATP + L-Glutamate + Ammonia <=> ADP + Orthophosphate + L-Glutamine (R00253, EC 6.3.1.2). Catalysed by glutamine synthetase: EGM51_10875.
L-Glutamate <=> Ammonia. L-Glutamate + NAD+ + H2O <=> 2-Oxoglutarate + Ammonia + NADH + H+ (R00243, EC 1.4.1.3). Catalysed by glutamate dehydrogenase (NAD(P)+): EGM51_04095.
L-Glutamate <=> Ammonia. L-Glutamate + NADP+ + H2O <=> 2-Oxoglutarate + Ammonia + NADPH + H+ (R00248, EC 1.4.1.13, 1.4.1.3, 1.4.1.4). Catalysed by glutamate dehydrogenase (NAD(P)+): EGM51_04095; glutamate dehydrogenase (NADP+): EGM51_13395; glutamate synthase (NADPH) large chain: gltB (EGM51_13415); glutamate synthase (NADPH) small chain: gltA (EGM51_13405), EGM51_13410.
L-Glutamine => L-Glutamate. 2 L-Glutamate + NADP+ <=> L-Glutamine + 2-Oxoglutarate + NADPH + H+ (R00114, EC 1.4.1.13). Catalysed by glutamate synthase (NADPH) large chain: gltB; glutamate synthase (NADPH) small chain: gltA, EGM51_13410.
CO2 => HCO3-. HCO3- + H+ <=> CO2 + H2O (R10092, EC 4.2.1.1). Catalysed by carbonic anhydrase: EGM51_14065.
Hydroxylamine => Ammonia. Ammonia + NAD+ + H2O <=> Hydroxylamine + NADH + H+ (R00143, EC 1.7.99.1). Catalysed by hydroxylamine reductase: EGM51_00640.

Compounds on the reference map, across all species:
Oxygen; CO2; Ammonia; L-Glutamate; Formate; L-Glutamine; Nitrite; Carbamoyl phosphate; Hydroxylamine; Nitrate; HCO3-; Formamide; Nitric oxide; Nitrogen; Nitrile; Nitrous oxide; Cyanate; Carbamate; Hydrazine; Nitroalkane

Modules complete in this genome:
Nitrogen fixation, nitrogen => ammonia (M00175)

Related pathways:
Arginine biosynthesis; Alanine, aspartate and glutamate metabolism; Cyanoamino acid metabolism; Glyoxylate and dicarboxylate metabolism; Methane metabolism; Other carbon fixation pathways
